MapMan bin: Photosynthesis > photophosphorylation > photosystem II > assembly and maintenance > HCF136 protein
Species: Arabidopsis thaliana
Database: MapMan bin assignment (Mercator4 X4, Ensembl Plants 39)
Identifier: 1.1.1.3.5
Parent bin: Photosynthesis > photophosphorylation > photosystem II > assembly and maintenance

Genes assigned to this bin (1):
- HCF136 (photosystem II stability/assembly factor, chloroplast (HCF136))
